Organism: Mus musculus
Source: Rat Genome Database disease ontology annotations
Evidence codes: ISO sequence orthology

Genes annotated directly (3):
- Dnmt3a (DNA methyltransferase 3A): ISO from CTD PMID:21399634
- Kmt2a (lysine (K)-specific methyltransferase 2A): ISO from CTD PMID:8282816
- Mllt10 (myeloid/lymphoid or mixed-lineage leukemia; translocated to, 10): ISO PMID:7662954

Disease: acute monocytic leukemia
A monocytic leukemia where the majority of monocytic cells are promonocytes.
Identifier: DOID:8864
Synonyms: acute monoblastic leukemia; acute monoblastic leukemia and acute monocytic leukemia; acute monoblastic leukemias; acute monocytic leukaemia; acute monocytic leukaemia without mention of remission; acute monocytic leukemia, FAB M5
Parent terms: is a monocytic leukemia; is a acute myeloid leukemia
